Organism: Zea mays P39
Source: MaizeGDB_E2P2_P39 E2P2 pathway table (computationally predicted pathway/genome database)

Steps:
1. H+ + 2 pyruvate => (S)-2-acetolactate + CO2 (EC 2.2.1.6)
   enzyme: acetolactate synthase, encoded by Zm00040ab119740, Zm00040ab192850, Zm00040ab196760, Zm00040ab258290, Zm00040ab263440
2. (S)-2-acetolactate + NADPH + H+ => (2R)-2,3-dihydroxy-3-methylbutanoate + NADP+ (EC 1.1.1.86)
   enzyme: ketol-acid reductoisomerase (NADP(+)), encoded by Zm00040ab165130, Zm00040ab168570, Zm00040ab366470
3. (2R)-2,3-dihydroxy-3-methylbutanoate => 3-methyl-2-oxobutanoate + H2O (EC 4.2.1.9)
   enzyme: dihydroxy-acid dehydratase, encoded by Zm00040ab041360, Zm00040ab187440
4. L-glutamate + 3-methyl-2-oxobutanoate <=> L-valine + 2-oxoglutarate (EC 2.6.1.42)
   enzyme: branched-chain-amino-acid transaminase, encoded by Zm00040ab010230, Zm00040ab018690, Zm00040ab024210, Zm00040ab079140, Zm00040ab208250, Zm00040ab429720, Zm00040ab433940

Genes (17): Zm00040ab119740, Zm00040ab192850, Zm00040ab196760, Zm00040ab258290, Zm00040ab263440, Zm00040ab165130, Zm00040ab168570, Zm00040ab366470, Zm00040ab041360, Zm00040ab187440, Zm00040ab010230, Zm00040ab018690, Zm00040ab024210, Zm00040ab079140, Zm00040ab208250, Zm00040ab429720, Zm00040ab433940

Pathway name: L-valine biosynthesis

Identifier: VALSYN-PWY
Pathway class: L-valine Biosynthesis
Linked pathways: 3-methyl-2-oxobutanoate -> phosphopantothenate biosynthesis I -> L-alanine biosynthesis I -> L-leucine biosynthesis
Evidence in the reference record: experimental

Summary (from the reference record of this pathway):
All three branched-chain amino acids, leucine, isoleucine and valine, are essential amino acids, which human and animals must obtain from their diet. The biosynthesis pathways in plants are largely inferred from microbial pathways. Valine and leucine are both derived from pyruvate. Their biosynthesis shares the same initial steps. On the other hand, isoleucine is derived from threonine. However, the isoleucine biosynthesis pathway is almost parallel to valine biosynthesis, except for its first step which involves a threonine deaminase. These two pathways share four common enzymes, each enzyme has dual substrate specificity. Many steps in the branched-chain amino acid biosynthesis pathways are commercially significant targets for herbicides. They include threonine deaminase, acetolactate synthase, and ketol-acid reductoisomerase. This pathway occurs in plastids.
